A KEGG organism pathway
Organism: Devosia neptuniae (Prokaryotes > Bacteria > Alphaproteobacteria > Devosia)
Projected from a reference pathway through KEGG orthologs, so not all of it need apply to this organism.

[Reactions]
- Geranylgeranyl diphosphate => Prephytoene diphosphate. 2 Geranylgeranyl diphosphate <=> Diphosphate + Prephytoene diphosphate (R02065, EC 2.5.1.32). Catalysed by 15-cis-phytoene synthase: N8A98_20840.
- Prephytoene diphosphate => 15-cis-Phytoene. Prephytoene diphosphate <=> Diphosphate + 15-cis-Phytoene (R04218, EC 2.5.1.32). Catalysed by 15-cis-phytoene synthase: N8A98_20840.
- Prephytoene diphosphate => 15-cis-Phytoene. Prephytoene diphosphate <=> all-trans-Phytoene + Diphosphate (R07270, EC 2.5.1.32). Catalysed by 15-cis-phytoene synthase: N8A98_20840.

This pathway is Carotenoid biosynthesis - Devosia neptuniae.
KEGG pathway dnp00906
Class: Metabolism > Metabolism of terpenoids and polyketides
